TRNA-queuosine biosynthesis in Enemella dayhoffiae

Class: tRNA modification. Proteins placed by automatic annotation (unreviewed entries).

Member: tRNA-guanosine(34) preQ1 transglycosylase (EC 2.4.2.29). Genes: tgt (CGZ93_16620, A0A255GMZ5)
  7-aminomethyl-7-carbaguanine + guanosine(34) in tRNA = 7-aminomethyl-7-carbaguanosine(34) in tRNA + guanine [RHEA:24104]
